Aminoacyl-tRNA biosynthesis - Marinivivus vitaminiproducens
KEGG pathway mvp00970
Organism: Marinivivus vitaminiproducens (Prokaryotes > Bacteria > Alphaproteobacteria > Marinivivus)
Projected from a reference pathway through KEGG orthologs, so not all of it need apply to this organism.
Only part of this genome's gene assignments is listed here.
Class: Genetic Information Processing > Translation

Genes:
- P4R82_09810: tRNA-Arg [K14219]
